Exophiala_mesophila_CCFEE_6314_GCA_004011775.1-O--117.44078788644684 (zoey-rw/soil_microbe_GEMs): Fatty Acid Degradation
Organism: Exophiala mesophila
6 reactions and 7 genes.
The model file names no subsystems; reactions are grouped by the subsystem or pathway that their identifiers have in BiGG, VMH, KEGG or MetaCyc, so a group may be only a fragment of its pathway.

- 2-Methylbutanal + H+ + NADH(2-) <=> 2-methylbutan-1-ol + NAD(1-) in the cytosol. primary alcohol:NAD+ oxidoreductase (1.1.1.1), encoded by RVX74841.1 or RVX68044.1.
- 2-methylpropanal + H+ + NADH(2-) <=> isobutanol + NAD(1-) in the cytosol. primary alcohol:NAD+ oxidoreductase (1.1.1.1), encoded by RVX74841.1 or RVX68044.1.
- (R)-3-hydroxy-butanoyl-CoA + NAD(1-) => acetoacetyl-CoA(4-) + H+ + NADH(2-) in the peroxisome. (S)-3-Hydroxybutanoyl-CoA:NAD+ oxidoreductase (1.1.1.35) (EC 1.1.1.211, 2.3.1.16), encoded by RVX67993.1 or RVX70601.1 or RVX66119.1.
- 2 acetyl-CoA(4-) <=> acetoacetyl-CoA(4-) + coenzyme A(4-) in the peroxisome. acetyl-CoA:acetyl-CoA C-acetyltransferase (2.3.1.9), encoded by RVX69725.1 or RVX67731.1.
- 2 acetyl-CoA(4-) <=> acetoacetyl-CoA(4-) + coenzyme A(4-) in the cytosol. acetyl-CoA:acetyl-CoA C-acetyltransferase (2.3.1.9), encoded by RVX69725.1 or RVX67731.1.
- 2 acetyl-CoA(4-) <=> acetoacetyl-CoA(4-) + coenzyme A(4-) in the mitochondrion. acetyl-CoA:acetyl-CoA C-acetyltransferase (2.3.1.9), encoded by RVX69725.1 or RVX67731.1.